Organism: Fragaria vesca subsp. Vesca
Source: Fvesca_vescaCyc enzyme list, placed on PMN pathways by enzyme name (computationally predicted pathway/genome database)

Reactions in order:
1. coenzyme A + oxalate + ATP => oxalyl-CoA + diphosphate + AMP (EC 6.2.1.8)
   enzyme: oxalate--CoA ligase, encoded by FvH4_5g02080
2. H+ + oxalyl-CoA => CO2 + formyl-CoA (EC 4.1.1.8)
   no enzyme is linked to this step in the database
3. H2O + formyl-CoA => H+ + formate + coenzyme A (EC 3.1.2.10)
   no enzyme is linked to this step in the database
4. formate + NAD+ => CO2 + NADH (EC 1.17.1.9)
   enzyme: formate dehydrogenase, encoded by FvH4_6g50630

Genes (2): FvH4_5g02080, FvH4_6g50630

Pathway name: oxalate degradation VI

Identifier: PWY-7985
Pathway class: Oxalate Degradation
Evidence in the reference record: computational

Summary (from the reference record of this pathway):
Oxalate is the most oxidized two-carbon compound. It is made in high concentrations by some plants and fungi and can reach high micromolar concentrations in soil. Oxalate is toxic to mammals but is metabolized by many bacteria and plants by various pathways. In high concentrations, it causes death in humans and animals because of its corrosive effects, while smaller amounts can cause various pathological disorders, including hyperoxaluria, calcium oxalate stones, pyridoxine deficiency, and even renal failure. In oxalate-accumulating plants, calcium oxalate crystal accumulation occurs in specialized idioblast cells. The crystals are thought to deter herbivore feeding [PMID 16514014] and may also serve a role in regulating free calcium levels [PMID 15862089]. EC 6.2.1.8, oxalate—CoA ligase, the key enzyme in this pathway, was originally reported from extracts of seeds from peas [PMID 13705596, 16655888] and eventually also from lupin, pumpkin and wheat germ [PMID 4288975]. The AAE3 gene that encodes the enzyme in Arabidopsis thaliana was discovered many years later. Assays with several carboxylic and fatty acids yielded very low activity, indicating that the enzyme is highly specific for oxalate. Two mutant strains were shown to have three-fold higher levels of oxalate compared with the wild type and to have reduced and delayed germination, indicating that the enzyme is required in Arabidopsis for oxalate degradation [PMID 22447686]. Studies of the orthologous enzyme from yeast suggested that the enzyme catalyzes the first step in an oxalate degradation pathway. Since no other oxalate degrading enzymes such as EC 4.1.1.2, oxalate decarboxylase, or EC 1.2.3.4, oxalate oxidase, have been found in yeast, the AAE3-dependent pathway of oxalate degradation may be the sole pathway of degrading oxalate to CO2 in yeast [PMID 24291261].
